Organism: Candidatus Propionivibrio aalborgensis. Proteins placed by automatic annotation (unreviewed entries).

Sub-pathway: GMP from XMP (L-Gln route)
Step 1 of 1: GMP synthase (glutamine-hydrolyzing) (EC 6.3.5.2). Genes: guaA (PROAA_1160001, A0A1A8XFI9)
  XMP + L-glutamine + ATP + H2O = GMP + L-glutamate + AMP + diphosphate + 2 H(+) [RHEA:11680]

Pathway: GMP biosynthesis (purine metabolism) in Candidatus Propionivibrio aalborgensis.
